# DNA damage response > nonhomologous end-joining (NHEJ) repair > Ku70-Ku80 helicase complex > component KU70

Organism: Olea europaea
Source: MapMan bin assignment (PLAZA 5.0)

Genes assigned to this bin (1):
- Oeu013397.2

Identifier: 14.4.1.1
Parent bin: DNA damage response > nonhomologous end-joining (NHEJ) repair > Ku70-Ku80 helicase complex
